L-threonine degradation via oxydo-reductase pathway in Streptomyces colonosanans

Class: Amino-acid degradation. Proteins placed by automatic annotation (unreviewed entries).

Sub-pathway: glycine from L-threonine
Step 1 of 2: L-threonine 3-dehydrogenase (EC 1.1.1.103). Genes: tdh (BIV24_27560, A0A1S2NY19)
  L-threonine + NAD(+) = (2S)-2-amino-3-oxobutanoate + NADH + H(+) [RHEA:13161]
Step 2 of 2: glycine C-acetyltransferase (EC 2.3.1.29). Genes: kbl (BIV24_27555, A0A1S2NWB4)
  glycine + acetyl-CoA = (2S)-2-amino-3-oxobutanoate + CoA [RHEA:20736]
